ADAM11
Organism: Sus scrofa

Ligands in cell-cell communication lists:
1. LGI1: listed by ConnectomeDB2025; inferred from the human pair; PMID 18974846
2. LGI2: listed by ConnectomeDB2025; inferred from the human pair; PMID 20220021
3. LGI4: listed by ConnectomeDB2025; inferred from the human pair; PMID 18974846, 20220021